MapMan bin: Carbohydrate metabolism > starch metabolism > biosynthesis > starch synthase activities
Species: Elaeis guineensis
Database: MapMan bin assignment (PLAZA 5.0)
Identifier: 3.2.2.4
Parent bin: Carbohydrate metabolism > starch metabolism > biosynthesis
Child terms with annotated genes: Carbohydrate metabolism > starch metabolism > biosynthesis > starch synthase activities > starch synthase (SSI) (1); Carbohydrate metabolism > starch metabolism > biosynthesis > starch synthase activities > starch synthase (SSII) (2); Carbohydrate metabolism > starch metabolism > biosynthesis > starch synthase activities > starch synthase (SSIII) (1); Carbohydrate metabolism > starch metabolism > biosynthesis > starch synthase activities > starch synthase (SSIV) (1); Carbohydrate metabolism > starch metabolism > biosynthesis > starch synthase activities > starch synthase (SS5) (1); Carbohydrate metabolism > starch metabolism > biosynthesis > starch synthase activities > granule-bound starch (amylose) synthase (2); Carbohydrate metabolism > starch metabolism > biosynthesis > starch synthase activities > amylose biosynthesis regulatory scaffold protein (1)

Carbohydrate metabolism > starch metabolism > biosynthesis > starch synthase activities > starch synthase (SSI) (1):
p5.00_sc00001_p0488

Carbohydrate metabolism > starch metabolism > biosynthesis > starch synthase activities > starch synthase (SSII) (2):
- p5.00_sc00036_p0006
- p5.00_sc00170_p0016

Carbohydrate metabolism > starch metabolism > biosynthesis > starch synthase activities > starch synthase (SSIII) (1):
- p5.00_sc00060_p0088

Carbohydrate metabolism > starch metabolism > biosynthesis > starch synthase activities > starch synthase (SSIV) (1):
p5.00_sc00008_p0306

Carbohydrate metabolism > starch metabolism > biosynthesis > starch synthase activities > starch synthase (SS5) (1):
- p5.00_sc02105_p0002

Carbohydrate metabolism > starch metabolism > biosynthesis > starch synthase activities > granule-bound starch (amylose) synthase (2):
p5.00_sc00081_p0027 p5.00_sc00179_p0005

Carbohydrate metabolism > starch metabolism > biosynthesis > starch synthase activities > amylose biosynthesis regulatory scaffold protein (1):
p5.00_sc00001_p0818
